Organism: Siminovitchia acidinfaciens. Proteins placed by automatic annotation (unreviewed entries).

Sub-pathway: ppGpp from GTP
Step 1 of 2: GTP diphosphokinase (EC 2.7.6.5). Genes: D4T97_004355 (A0A429Y3Q6)
  GTP + ATP = guanosine 3'-diphosphate 5'-triphosphate + AMP [RHEA:22088]

Not placed at a step:
Other members. Genes: D4T97_008230 (A0A429Y1X6), D4T97_002375 (A0A429Y7J8)

Pathway: ppGpp biosynthesis (purine metabolism) in Siminovitchia acidinfaciens.
